Chorismate biosynthesis in Corynebacterium renale

Class: Metabolic intermediate biosynthesis. Proteins placed by automatic annotation (unreviewed entries).

Sub-pathway: chorismate from D-erythrose 4-phosphate and phosphoenolpyruvate
Step 1 of 7: 3-deoxy-7-phosphoheptulonate synthase (EC 2.5.1.54). Genes: ATK06_1495 (A0A2A9DQF0)
  D-erythrose 4-phosphate + phosphoenolpyruvate + H2O = 7-phospho-2-dehydro-3-deoxy-D-arabino-heptonate + phosphate [RHEA:14717]
Step 2 of 7: 3-dehydroquinate synthase (EC 4.2.3.4). Genes: aroB (ATK06_1755, A0A2A9DQK0)
  7-phospho-2-dehydro-3-deoxy-D-arabino-heptonate = 3-dehydroquinate + phosphate [RHEA:21968]
Step 3 of 7: 3-dehydroquinate dehydratase (EC 4.2.1.10). Genes: aroQ (ATK06_1756, A0A2A9DPF7)
  3-dehydroquinate = 3-dehydroshikimate + H2O [RHEA:21096]
Step 4 of 7: shikimate dehydrogenase (NADP(+)) (EC 1.1.1.25). Genes: ATK06_1751 (A0A2A9DRM8)
  shikimate + NADP(+) = 3-dehydroshikimate + NADPH + H(+) [RHEA:17737]
Step 5 of 7: shikimate kinase (EC 2.7.1.71). Genes: aroK (ATK06_1754, A0A2A9DR28)
  shikimate + ATP = 3-phosphoshikimate + ADP + H(+) [RHEA:13121]
Step 6 of 7: 3-phosphoshikimate 1-carboxyvinyltransferase (EC 2.5.1.19). Genes: aroA (ATK06_0129, A0A2A9DL28)
  3-phosphoshikimate + phosphoenolpyruvate = 5-O-(1-carboxyvinyl)-3-phosphoshikimate + phosphate [RHEA:21256]
Step 7 of 7: chorismate synthase (EC 4.2.3.5). Genes: aroC (ATK06_1753, A0A2A9DPW5)
  5-O-(1-carboxyvinyl)-3-phosphoshikimate = chorismate + phosphate [RHEA:21020]
